Acetyl-CoA biosynthesis in Lophiostoma macrostomum CBS 122681

Class: Metabolic intermediate biosynthesis. Proteins placed by automatic annotation (unreviewed entries).

Sub-pathway: acetyl-CoA from acetate
Step 1 of 2: acetate kinase (EC 2.7.2.1). Genes: K491DRAFT_684962 (A0A6A6SMB7)
  acetate + ATP = acetyl phosphate + ADP [RHEA:11352]
